Novobiocin biosynthesis - Micropruina glycogenica
KEGG pathway mgg00401
Organism: Micropruina glycogenica (Prokaryotes > Bacteria > Actinomycetota > Micropruina)
The steps and any description are KEGG's general ones. This genome's genes are matched to them by orthology.
Class: Metabolism > Biosynthesis of other secondary metabolites

## Reactions
- L-Tyrosine <=> 3-(4-Hydroxyphenyl)pyruvate. L-Tyrosine + 2-Oxoglutarate <=> 3-(4-Hydroxyphenyl)pyruvate + L-Glutamate (R00734, EC 2.6.1.57, 2.6.1.9). Catalysed by histidinol-phosphate aminotransferase: hisC (MPLG2_1491), pat (MPLG2_2560); aromatic-amino-acid transaminase: aspC (MPLG2_0393).
- Prephenate => 3-(4-Hydroxyphenyl)pyruvate. Prephenate + NAD+ <=> 3-(4-Hydroxyphenyl)pyruvate + CO2 + NADH + H+ (R01728, EC 1.3.1.12). Catalysed by prephenate dehydrogenase: MPLG2_1398.
